EMBL GEMs Mycetocola saprophilus NRRL B 24119, a genome-scale metabolic model of Mycetocola saprophilus NRRL B 24119: subsystems with one or two reactions
The model file names no subsystems; reactions are grouped by the subsystem or pathway that their identifiers have in BiGG, VMH, KEGG or MetaCyc, so a group may be only a fragment of its pathway.

Ubiquinone and other terpenoid-quinone biosynthesis
- 2-Oxoglutarate + H+ + Isochorismate -> 2-Succinyl-6-hydroxy-2,4-cyclohexadiene-1-carboxylate + CO2 + Pyruvate in the cytosol. 2 succinyl 6 hydroxy 2 4 cyclohexadiene 1 carboxylate synthase (EC 2.2.1.9, 2.5.1.64, 4.1.1.71), encoded by WP_030149216.1.

Aromatic Acid Breakdown
- H+ [periplasm] + 3 Hydroxyphenylacetic acid [periplasm] -> H+ [cytosol] + 3 Hydroxyphenylacetic acid [cytosol]. HPA permease, encoded by WP_030149363.1.
- H+ + Nicotinamide adenine dinucleotide - reduced + O2 + 3 Hydroxyphenylacetic acid -> H2O + Nicotinamide adenine dinucleotide + 3-4-Dihydroxyphenylacetate in the cytosol. HPA monooxygenase (EC 1.14.14.9), encoded by WP_030149459.1 and WP_081864201.1.

Benzoate degradation
- Coenzyme A + 3-Oxoadipyl-CoA -> Acetyl-CoA + Succinyl-CoA in the cytosol. 3-oxoadipyl-CoA thiolase (EC 2.3.1.174), encoded by WP_030143569.1 or WP_081863839.1.

Aminosugars metabolism
- N-Acetyl-D-glucosamine 6-phosphate <-> N-Acetyl-D-glucosamine 1-phosphate in the cytosol. Phosphoacetylglucosamine mutase (EC 5.4.2.3), encoded by WP_030148024.1.

Carbohydrate Metabolism
- (S)-2-Acetolactate + H+ -> CO2 + R Acetoin in the cytosol. Acetolactate decarboxylase (EC 4.1.1.5), no gene assigned.

Propanoate metabolism
- ATP + Coenzyme A + Propionate (n-C3:0) -> AMP + Propanoyl-CoA + Diphosphate in the cytosol. Acetyl-CoA synthase (propionate) (EC 6.2.1.17), encoded by WP_030149453.1.

IMP Biosynthesis
- 5-amino-1-(5-phospho-D-ribosyl)imidazole + CO2 <-> 5-amino-1-(5-phospho-D-ribosyl)imidazole-4-carboxylate + H+ in the cytosol. Phosphoribosylaminoimidazole carboxylase (EC 4.1.1.21), encoded by WP_030149010.1 and WP_081864138.1.

Glycerolipid metabolism
- D-Glyceraldehyde + H+ + Nicotinamide adenine dinucleotide phosphate - reduced -> Glycerol + Nicotinamide adenine dinucleotide phosphate in the cytosol. Alcohol dehydrogenase  glycerol  NADP (EC 1.1.1.72), encoded by WP_030143124.1 or WP_030149342.1.
- ATP + Dihydroxyacetone -> ADP + Dihydroxyacetone phosphate + H+ in the cytosol. Dihydroxyacetone kinase (EC 2.7.1.29), encoded by WP_030149058.1.

Methylglyoxal Metabolism
- Dihydroxyacetone phosphate -> Methylglyoxal + Phosphate in the cytosol. Methylglyoxal synthase (EC 4.2.3.3), encoded by WP_030149398.1 (can also be spontaneous).
- H+ + Methylglyoxal + Nicotinamide adenine dinucleotide phosphate - reduced -> Acetol + Nicotinamide adenine dinucleotide phosphate in the cytosol. Aldose reductase (methylglyoxal) (EC 1.1.1.-), encoded by WP_030142972.1 or WP_030143737.1 or WP_030147733.1 or WP_030148580.1 or WP_030149100.1 or WP_081864103.1.

Ubiquinone Biosynthesis
- 2-Demethylmenaquinone 8 + S-Adenosyl-L-methionine + H+ -> S-Adenosyl-L-homocysteine + Menaquinol 8 in the cytosol. S-adenosylmethione:2-demthylmenaquinone methyltransferase (menaquinone 8), encoded by WP_030149220.1.

ATP-driven transport
- ATP [cytosol] + H2O [cytosol] + L-Arginine [extracellular space] -> ADP [cytosol] + L-Arginine [cytosol] + H+ [cytosol] + Phosphate [cytosol]. L-arginine transport via ABC system (EC 3.6.3.21), encoded by WP_030143087.1 and WP_030149258.1 and WP_081864169.1.

Aromatic Compound degradation
- Coenzyme A + 4 H+ + O-Succinylbenzoyl-CoA <-> Succinyl-CoA + Benzoyl-CoA in the cytosol. Benzoylsuccinyl-CoA thiolase, no gene assigned.
- 4 H+ + Succinyl-CoA + Benzoate <-> Succinate + Benzoyl-CoA in the cytosol. Succinyl:benzoate CoA transferase, no gene assigned.

Butanoate metabolism
- Nicotinamide adenine dinucleotide + R R 2 3 Butanediol <-> H+ + Nicotinamide adenine dinucleotide - reduced + R Acetoin in the cytosol. R R  butanediol dehydrogenase (EC 1.1.1.4), encoded by WP_030143852.1.
- CO2 + H2O <-> H+ + Bicarbonate in the cytosol. HCO3 equilibration reaction (EC 4.2.1.1), encoded by WP_030148453.1 (can also be spontaneous).

Folate biosynthesis
- Dihydroneopterin -> Glycolaldehyde + 2 Amino 4 hydroxy 6 hydroxymethyl 7 8 dihydropteridine in the cytosol. Dihydroneopterin aldolase, no gene assigned.
- Chorismate + Ammonium -> 4-amino-4-deoxychorismate + H2O in the cytosol. PABB (EC 2.6.1.85), encoded by WP_081864057.1.

UTP/CTP de novo Synthesis
- (S)-Dihydroorotate + Menaquinone 6 <-> Orotate + Menaquinol 6 in the cytosol. DHORD3 (EC 1.3.3.1), encoded by WP_030143338.1.

Riboflavin metabolism
- GTP + 3 H2O -> Formate + 2 H+ + Diphosphate + 2 5 Diamino 6 hydroxy 4 5 phosphoribosylamino pyrimidine in the cytosol. GTP cyclohydrolase II, encoded by WP_030149064.1.
- H+ + H2O + 2 5 Diamino 6 hydroxy 4 5 phosphoribosylamino pyrimidine -> 5-Amino-6-(5'-phosphoribosylamino)uracil + Ammonium in the cytosol. Diaminohydroxyphosphoribosylaminopyrimidine deaminase, encoded by WP_030149062.1.

Fructose and mannose metabolism
- D-Fructose 1-phosphate <-> Dihydroxyacetone phosphate + D-Glyceraldehyde in the cytosol. D Fructose 1 phosphate D glyceraldehyde 3 phosphate lyase (EC 4.1.2.13), encoded by WP_051701667.1.
- Nicotinamide adenine dinucleotide + D-Sorbitol -> D-Fructose + H+ + Nicotinamide adenine dinucleotide - reduced in the cytosol. D sorbitol dehydrogenase  D fructose producing (EC 1.1.1.15), encoded by WP_030142929.1 or WP_030147862.1.

Membrane bioenergetics
- FMN + H+ + Nicotinamide adenine dinucleotide phosphate - reduced -> Nicotinamide adenine dinucleotide phosphate + Flavin mononucleotide reduced in the cytosol. FMN reductase  NADPH dependent, no gene assigned.

Central Metabolism
- Flavin adenine dinucleotide oxidized + Glycerol 3-phosphate -> Dihydroxyacetone phosphate + Flavin adenine dinucleotide reduced in the cytosol. Glycerol-3-phosphate dehydrogenase (FAD) (EC 1.1.99.5), encoded by WP_043322183.1.
- Myo-Inositol + Nicotinamide adenine dinucleotide -> H+ + Nicotinamide adenine dinucleotide - reduced + 2-Inosose in the cytosol. Inositol 2-dehydrogenase (EC 1.1.1.18), encoded by WP_030148934.1 or WP_030148936.1.

Glycine, serine and threonine metabolism
- Glycine + H+ + Lipoylprotein -> CO2 + S Aminomethyldihydrolipoylprotein in the cytosol. Glycine-cleavage complex (EC 1.4.4.2), encoded by WP_030147597.1.

One carbon pool by folate
- 5,6,7,8-Tetrahydrofolate + S Aminomethyldihydrolipoylprotein -> 5,10-Methylenetetrahydrofolate + Ammonium + Dihydrolipolprotein in the cytosol. Glycine cleavage complex (EC 2.1.2.10), encoded by WP_030147596.1.

Glucan Metabolism
- 3 H2O + Beta-1,3/1,4-glucan (Barley, n=4, Glc beta1->3,4 Glc) -> 4 D-Glucose in the cytosol. Glucan hydrolysis by beta-1,4- and beta-1,3 glucosidase, encoded by WP_030143784.1 or WP_030148274.1 or WP_081864205.1.
- 5 H2O + Beta-1,3/1,4-glucan (Barley, n=6, Glc beta1->3,4 Glc) -> 6 D-Glucose in the cytosol. Glucan hydrolysis by beta-1,4- and beta-1,3 glucosidase, encoded by WP_030143784.1 or WP_030148274.1 or WP_081864205.1.

Glyoxylate Metabolism
- 2 Glyoxylate + H+ -> 2-Hydroxy-3-oxopropanoate + CO2 in the cytosol. Glyoxalate carboligase (EC 4.1.1.47), no gene assigned.
- ATP + (R)-Glycerate -> 3-Phospho-D-glycerate + ADP + H+ in the cytosol. Glycerate kinase (EC 2.7.1.31), encoded by WP_030143296.1.

Glyoxylate and dicarboxylate metabolism
- Glycolate + O2 -> Glyoxylate + Hydrogen peroxide in the cytosol. Glycolate oxidase (EC 1.1.3.15), encoded by WP_030148126.1.

Purine metabolism
- Guanosine + H2O -> Guanine + D-Ribose in the cytosol. Gnnuc (EC 3.2.2.8), encoded by WP_030148569.1.
- ATP + IDP -> ADP + ITP in the cytosol. Nucleoside diphosphate kinase  ATPIDP (EC 2.7.4.6), encoded by WP_030143793.1.

Tyrosine metabolism
- 2-Hydroxyhepta-2-4-dienedioate <-> 2-Oxohept-3-ene-1,7-dioate in the cytosol. 2-hydroxyhepta-2,4-diene-1,7-dioate isomerase, encoded by WP_030148627.1.
- H2O + 2-Oxohept-3-ene-1,7-dioate -> 2,4-Dihydroxyhept-2-enedioate in the cytosol. 2-oxo-hept-3-ene-1,7-dioate hydratase (EC 4.2.1.-), encoded by WP_030149250.1.

Channel-type facilitator
- Potassium [cytosol] + H+ [extracellular space] -> H+ [cytosol] + Potassium [extracellular space]. Potassium transport out via proton antiport, encoded by WP_030148132.1 or WP_051701663.1 or WP_081863931.1 or WP_081863932.1.

Respiratory chain
- D-Lactate + Menaquinone 6 -> Pyruvate + Menaquinol 6 in the cytosol. LDH D1, no gene assigned.

Laminarine Metabolism
- H2O + Laminaribiose -> 2 D-Glucose in the cytosol. Laminaribiase, encoded by WP_030143784.1 or WP_030148274.1.
- 14 H2O + Laminarin (n=30 repeat units, beta -1,3 glc) -> 15 Laminaribiose in the extracellular space. Laminarinase (extracellular), encoded by WP_081864205.1.

Vitamins and Cofactor Biosynthesis
- 2-C-methyl-D-erythritol 2,4-cyclodiphosphate + H+ + Ferredoxin (reduced form 4:2) -> 1-hydroxy-2-methyl-2-(E)-butenyl 4-diphosphate + H2O + Ferredoxin (oxidized form 4:2) in the cytosol. 2C-methyl-D-erythritol 2,4 cyclodiphosphate dehydratase, encoded by WP_081863829.1.
- D-4'-Phosphopantothenate + CTP + L-Cysteine -> N-((R)-4-Phosphopantothenoyl)-L-cysteine + CDP + H+ + Phosphate in the cytosol. Phosphopantothenate-cysteine ligase (EC 6.3.2.5), encoded by WP_030143479.1.

Inositol phosphate metabolism
- D-Glucose 6-phosphate -> 1D-myo-Inositol 1-phosphate in the cytosol. Myo Inositol 1 phosphate synthase (EC 5.5.1.4), no gene assigned.

Mannitol Metabolism
- Nicotinamide adenine dinucleotide + D-Mannitol -> D-Fructose + H+ + Nicotinamide adenine dinucleotide - reduced in the cytosol. Mannitol dehydrogenase (fructose) (EC 1.1.1.67), encoded by WP_051701439.1.
- Nicotinamide adenine dinucleotide + D-Mannitol <-> H+ + D-Mannose + Nicotinamide adenine dinucleotide - reduced in the cytosol. Mannitol dehydrogenase (EC 1.1.1.255), encoded by WP_051701439.1.

Nicotinate and nicotinamide metabolism
- H+ + Nicotinate + 5-Phospho-alpha-D-ribose 1-diphosphate -> Nicotinate D-ribonucleotide + Diphosphate in the cytosol. NAPRTase (EC 2.4.2.11), encoded by WP_030148570.1.

Biomass and maintenance functions
- ATP + H2O -> ADP + H+ + Phosphate in the cytosol. Nucleoside-triphosphatase (ATP) (EC 3.6.4.9), encoded by WP_030147721.1 or WP_030148923.1 or WP_081863953.1.
- ATP + H2O -> ADP + H+ + Phosphate in the cytosol. ATP maintenance requirement (EC 3.6.1.15, 3.6.1.3, 3.6.1.5), spontaneous (no gene).

Gluconeogenesis
- H+ + Pyruvate + Lipoamide -> CO2 + S-Acetyldihydrolipoamide in the cytosol. Pyruvate dehydrogenase (lipoamide) (EC 1.2.4.1), encoded by WP_030147627.1 and WP_030147628.1.
- Coenzyme A + S-Acetyldihydrolipoamide <-> Acetyl-CoA + Dihydrolipoamide in the cytosol. Pyruvate dehydrogenase (dihydrolipoamide) reversible (EC 2.3.1.12), encoded by WP_081864193.1.

Respiration
- ATP + Diphosphate -> ADP + Inorganic triphosphate in the cytosol. Polyphosphate kinase, encoded by WP_030148177.1 or WP_030149217.1.
- ATP + Phosphate -> ADP + Diphosphate in the cytosol. Polyphosphate kinase, encoded by WP_030149217.1.

CoA Biosynthesis
- D-4'-Phosphopantothenate + ATP + L-Cysteine -> N-((R)-4-Phosphopantothenoyl)-L-cysteine + AMP + H+ + Diphosphate in the cytosol. 4'-Phosphopantothenate:L-cysteine ligase (EC 6.3.2.5), encoded by WP_030143479.1.

Alternate Carbon source
- H2O + Raffinose -> D-Fructose + Melibiose in the periplasm. Raffinose hydrolase (EC 3.2.1.26), no gene assigned.

Secondary transporters
- H+ [extracellular space] + D-Sorbitol [extracellular space] -> H+ [cytosol] + D-Sorbitol [cytosol]. D sorbitol transport in via proton symport, no gene assigned.

Cofactor Metabolism
- Isochorismate + Succinic semialdehyde -> 2-Succinyl-6-hydroxy-2,4-cyclohexadiene-1-carboxylate + Pyruvate in the cytosol. SHCHCS, encoded by WP_030149216.1.

Oxidoreduction of electron transfer metabolites
- H+ + Nicotinamide adenine dinucleotide phosphate - reduced + Succinyl-CoA <-> Coenzyme A + Nicotinamide adenine dinucleotide phosphate + Succinic semialdehyde in the cytosol. Succinyl-coA reductase (NADPH) (EC 1.2.1.76), encoded by WP_030149229.1.

FUM transport
- Succinate [cytosol] + Fumarate [extracellular space] <-> Fumarate [cytosol] + Succinate [extracellular space]. Succinate:fumarate antiporter, encoded by WP_030143530.1.

Cofactor and Prosthetic Group Metabolism
- Hydrogen peroxide + Reduced thioredoxin -> 2 H2O + Oxidized thioredoxin in the cytosol. Hydrogen peroxide reductase (thioredoxin) (EC 1.11.1.16), encoded by WP_030149472.1 or (WP_030148924.1 and WP_081869607.1).

Thiamine metabolism
- H2O + Thiamin -> 4-Amino-5-hydroxymethyl-2-methylpyrimidine + 4-Methyl-5-(2-hydroxyethyl)-thiazole + H+ in the cytosol. Thiaminase (EC 3.5.99.2), no gene assigned.

Tryptophan metabolism
- 2-Oxoglutarate + L-Tryptophan <-> L-Glutamate + Indolepyruvate in the cytosol. Tryptophan transaminase (EC 2.6.1.27), encoded by WP_030147887.1 or WP_030148716.1 or WP_081863835.1.

Aminosugar metabolism
- H2O + UDP-N-acetyl-D-glucosamine -> N-Acetyl-D-mannosamine + H+ + UDP in the cytosol. UDP-N-acetyl-D-glucosamine 2-epimerase (Hydrolysis) (EC 5.1.3.7), encoded by WP_030149266.1 or WP_051701695.1.

Nucleotides and nucleic acids
- 2 H2O + O2 + Urate -> Allantoin + CO2 + Hydrogen peroxide in the cytosol. Uricase (EC 1.7.3.3), no gene assigned.

Xylan Metabolism
- 2 H2O + Xylotriose <-> 3 D-Xylose in the cytosol. Exo-xylosidase, encoded by WP_030143784.1 or WP_030148274.1.
- H2O + Xylobiose <-> 2 D-Xylose in the cytosol. Exo-xylosidase, encoded by WP_030143784.1 or WP_030148274.1.